Pathway: Protein export - Candidatus Nitrosotenuis sp. DW1
KEGG pathway niu03060
Organism: Candidatus Nitrosotenuis sp. DW1 (Prokaryotes > Archaea > Nitrososphaerota > Nitrosotenuis)
The steps and any description are KEGG's general ones. This genome's genes are matched to them by orthology.
Class: Genetic Information Processing > Folding, sorting and degradation

[Genes]
* secY (DSQ19_02105): preprotein translocase subunit SecY [K03076]
* DSQ19_02720: signal recognition particle protein [K03106; EC 3.6.5.4]
* ffs (DSQ19_09895): signal recognition particle sRNA [K01983]
* DSQ19_02635: hypothetical protein [K03105]
* DSQ19_04530: translocase [K03116]
* DSQ19_07440: translocase [K03116]
* tatC (DSQ19_04540): twin-arginine translocase subunit TatC [K03118]
* DSQ19_09170: signal peptidase I [K13280; EC 3.4.21.89]
